Metabolic network bigg_iYO844 of Bacillus subtilis (strain 168): one group of reactions.

- HCO3 equilibration reaction (HCO3E): hydrogencarbonate + H(+) <=> CO2 + H2O [cytoplasm]
- Imidazoleglycerol phosphate dehydratase (IGPDH_1): D-erythro-1-(imidazol-4-yl)glycerol 3-phosphate => 3-(imidazol-4-yl)-2-oxopropyl phosphate + H2O [cytoplasm]. Genes: hisB
- Methylglyoxal synthase (MGSA): dihydroxyacetone phosphate => methylglyoxal + phosphate [cytoplasm]. Genes: mgsA
- Porphobilinogen synthase (PPBNGS): 2 5-aminolevulinate => H(+) + porphobilinogen + 2 H2O [cytoplasm]. Genes: hemB
- Threonine synthase (THRS): O-phospho-L-homoserine + H2O => L-threonine + phosphate [cytoplasm]. Genes: thrC
- Uroporphyrinogen-III synthase (UPP3S): hydroxymethylbilane => uroporphyrinogen III + H2O [cytoplasm]. Genes: hemD
- 3-hydroxyacyl-CoA dehydratase (3-hydroxytetradecanoyl-CoA) (ECOAH6): (2E)-tetradecenoyl-CoA + H2O <=> (3S)-hydroxytetradecanoyl-CoA [cytoplasm]. Genes: fadB or ldeF
- 5-Methylthio-5-deoxy-D-ribulose 1-phosphate dehydratase (MDRPD): 5-(methylsulfanyl)-D-ribulose 1-phosphate => 5-methylsulfanyl-2,3-dioxopentyl phosphate + H2O [cytoplasm]. Genes: mtnB
- Tryptophan synthase (indoleglycerol phosphate) (TRPS1): 2 H(+) + (1S,2R)-1-C-(indol-3-yl)glycerol 3-phosphate + L-serine => L-tryptophan + glyceraldehyde 3-phosphate + H2O [cytoplasm]. Genes: trpA and trpB
- 3 hydroxyacyl CoA dehydratase 3 hydroxybutanoyl CoA (ECOAH1_1): (2E)-butenoyl-CoA + H2O <=> S 3 Hydroxybutyryl CoA [cytoplasm]. Genes: fadB or ldeF
- Prephenate dehydratase (PPNDH): H(+) + prephenate => CO2 + 3-phenylpyruvate + H2O [cytoplasm]. Genes: pheA
- Enoyl CoA hydratase bacterial (ECOAH2c): 2-methylpropenoyl-CoA + H2O <=> S 3 Hydroxyisobutyryl CoA [cytoplasm]. Genes: fadB or ldeF
- 3-dehydroquinate synthase (DHQS): 7-phospho-2-dehydro-3-deoxy-D-arabino-heptonate => 3-dehydroquinate + phosphate [cytoplasm]. Genes: aroB
- 3-dehydroquinate dehydratase, irreversible (DHQTi): 3-dehydroshikimate + H2O <=> 3-dehydroquinate [cytoplasm]. Genes: aroC
- 3-hydroxyacyl-CoA dehydratase (3-hydroxyhexanoyl-CoA) (ECOAH2): (2E)-hexenoyl-CoA + H2O <=> (3S)-hydroxyhexanoyl-CoA [cytoplasm]. Genes: fadB or ldeF
- 3 hydroxyacyl CoA dehydratase 3 hydroxydodecanoyl CoA (ECOAH5_1): (3S)-3-hydroxydodecanoyl-CoA <=> Trans Dodec 2 enoyl CoA + H2O [cytoplasm]. Genes: fadB or ldeF
- Aconitate hydratase (ACONT): citrate <=> isocitrate(3-) [cytoplasm]. Genes: citB
- Urocanase (URCN): urocanate + H2O => 4-imidazolone-5-propanoate [cytoplasm]. Genes: hutU
- 3-hydroxyacyl-CoA dehydratase (3-hydroxyhexadecanoyl-CoA) (ECOAH7): (2E)-hexadecenoyl-CoA + H2O <=> (3S)-hydroxyhexadecanoyl-CoA [cytoplasm]. Genes: fadB or ldeF
- 2-isopropylmalate hydratase (IPPMIb): 2-Isopropylmaleate + H2O <=> (2S)-2-isopropylmalate [cytoplasm]. Genes: leuC and leuD
- 3-isopropylmalate dehydratase (IPPMIa): 2-Isopropylmaleate + H2O <=> (2R,3S)-3-isopropylmalate [cytoplasm]. Genes: leuC and leuD
- Altronate hydrolase (ALTRH): D-altronate => 2-dehydro-3-deoxy-D-gluconate + H2O [cytoplasm]. Genes: uxaA
- D-mannonate hydrolyase (MNNH): D-mannonate => 2-dehydro-3-deoxy-D-gluconate + H2O [cytoplasm]. Genes: uxuA
- Galactarate dehydratase (GALCTD_1): galactarate => 5-dehydro-4-deoxy-D-glucarate + H2O [cytoplasm]. Genes: garD
- 6-pyruvoyltetrahydropterin synthase (PTHPS): 7,8-dihydroneopterin 3'-triphosphate => H(+) + triphosphate + 6-pyruvoyl-5,6,7,8-tetrahydropterin [cytoplasm]. Genes: queD
- Glucarate dehydratase (GLCRD_1): D-glucarate => 5-dehydro-4-deoxy-D-glucarate + H2O [cytoplasm]. Genes: gudD
- Cystathionine beta synthase (CYSTS): L-homocysteine + L-serine => L,L-cystathionine + H2O [cytoplasm]. Genes: mccA
- O-succinylbenzoate-CoA synthase (SUCBZS): 2-succinyl-6-hydroxycyclohexa-2,4-diene-1-carboxylic acid => 2-succinylbenzoate + 2 H(+) + H2O [cytoplasm]. Genes: menC
- 3-hydroxyacyl-CoA dehydratase (3-hydroxyoctanoyl-CoA) (ECOAH3): (2E)-octenoyl-CoA + H2O <=> (3S)-hydroxyoctanoyl-CoA [cytoplasm]. Genes: fadB or ldeF
- 3-hydroxyacyl-CoA dehydratase (3-hydroxydecanoyl-CoA) (ECOAH4): (3S)-hydroxydecanoyl-CoA <=> (2E)-decenoyl-CoA + H2O [cytoplasm]. Genes: fadB or ldeF
- Dihydroxy-acid dehydratase (2,3-dihydroxy-3-methylpentanoate) (DHAD2): (2R,3R)-2,3-dihydroxy-3-methylpentanoate => 3-methyl-2-oxopentanoate + H2O [cytoplasm]. Genes: ilvD
- 2 Methylprop 2 enoyl CoA 2 Methylbut 2 enoyl CoA (ECOAH9ir): (2E)-2-methylbut-2-enoyl-CoA + H2O <=> (2S,3S)-3-hydroxy-2-methylbutanoyl-CoA [cytoplasm]. Genes: fadB or ldeF
- 5 dehydro 4 deoxyglucarate dehydratase (D4DGCD): 5-dehydro-4-deoxy-D-glucarate + H(+) => CO2 + 2,5-dioxopentanoate + H2O [cytoplasm]. Genes: kdgD
- Fumarase (FUM): (S)-malate <=> fumarate + H2O [cytoplasm]. Genes: fumC
- Chorismate synthase (CHORS): 5-O-(1-carboxyvinyl)-3-phosphoshikimate => chorismate + phosphate [cytoplasm]. Genes: aroF
- Dihydroxy-acid dehydratase (2,3-dihydroxy-3-methylbutanoate) (DHAD1): (2R)-2,3-dihydroxy-3-methylbutanoate => 3-methyl-2-oxobutanoate + H2O [cytoplasm]. Genes: ilvD
- Dihydroxy acid dehydratase 2 3 dihydroxy 3 methylpentanoate (DHAD3): (2R,3R)-2,3-dihydroxy-3-methylpentanoate => (R)-3-methyl-2-oxopentanoate + H2O [cytoplasm]. Genes: ilvD
- Enolase (ENO): (2R)-2-phosphoglycerate <=> phosphoenolpyruvate + H2O [cytoplasm]. Genes: eno

Group: Lyases: carbon-oxygen lyases (EC 4.2)
